Organism: Fusobacterium necrogenes. Proteins placed by automatic annotation (unreviewed entries).

Member: aldose 1-epimerase (EC 5.1.3.3). Genes: mro (NCTC10723_01354, A0A377GZC0)
  alpha-D-glucose = beta-D-glucose [RHEA:10264]

Pathway: hexose metabolism (carbohydrate metabolism) in Fusobacterium necrogenes.
